L-cysteine biosynthesis in Photorhabdus aegyptia

Class: Amino-acid biosynthesis. Proteins placed by automatic annotation (unreviewed entries).

Sub-pathway: L-cysteine from L-serine
Step 1 of 2: serine O-acetyltransferase (EC 2.3.1.30). Genes: BA1DRAFT_02131 (A0A022PLE3)
  L-serine + acetyl-CoA = O-acetyl-L-serine + CoA [RHEA:24560]
Step 2 of 2: cysteine synthase (EC 2.5.1.47). Genes: BA1DRAFT_04007 (A0A022PF13), BA1DRAFT_03518 (A0A022PGA8)
  O-acetyl-L-serine + hydrogen sulfide = L-cysteine + acetate [RHEA:14829]
